Protein lipoylation via exogenous pathway in Eubacterium callanderi

Class: Protein modification. Proteins placed by automatic annotation (unreviewed entries).

Sub-pathway: protein N(6)-(lipoyl)lysine from lipoate
Step 1 of 2: lipoate--protein ligase (EC 6.3.1.20). Genes: ELI_1701 (E3GM59)
  L-lysyl-[lipoyl-carrier protein] + (R)-lipoate + ATP = N(6)-[(R)-lipoyl]-L-lysyl-[lipoyl-carrier protein] + AMP + diphosphate + H(+) [RHEA:49288]
